A KEGG organism pathway
Organism: Actinomyces oris (Prokaryotes > Bacteria > Actinomycetota > Actinomyces)
Projected from a reference pathway through KEGG orthologs, so not all of it need apply to this organism.

[Reaction sequence 1]
(1) L-Aspartate => 4-Phospho-L-aspartate. ATP + L-Aspartate <=> ADP + 4-Phospho-L-aspartate (R00480, EC 2.7.2.4). Catalysed by aspartate kinase: AXE84_04035.
(2) 4-Phospho-L-aspartate => L-Aspartate 4-semialdehyde. L-Aspartate 4-semialdehyde + Orthophosphate + NADP+ <=> 4-Phospho-L-aspartate + NADPH + H+ (R02291, EC 1.2.1.11). Catalysed by aspartate-semialdehyde dehydrogenase: AXE84_04030.
(3) L-Aspartate 4-semialdehyde <=> L-Homoserine. L-Homoserine + NAD+ <=> L-Aspartate 4-semialdehyde + NADH + H+ (R01773, EC 1.1.1.3). Catalysed by homoserine dehydrogenase: AXE84_08350. Alternatively: L-Homoserine + NADP+ <=> L-Aspartate 4-semialdehyde + NADPH + H+ (R01775, EC 1.1.1.3). Catalysed by homoserine dehydrogenase: AXE84_08350.
(4) L-Homoserine => O-Phospho-L-homoserine. ATP + L-Homoserine <=> ADP + O-Phospho-L-homoserine (R01771, EC 2.7.1.39). Catalysed by homoserine kinase: AXE84_08355.
(5) O-Phospho-L-homoserine => L-Threonine. O-Phospho-L-homoserine + H2O <=> L-Threonine + Orthophosphate (R01466, EC 4.2.3.1). Catalysed by threonine synthase: AXE84_05070.

[Reaction sequence 2]
(1) 3-Phospho-D-glycerate <=> 3-Phosphonooxypyruvate. 3-Phospho-D-glycerate + NAD+ <=> 3-Phosphonooxypyruvate + NADH + H+ (R01513, EC 1.1.1.95). Catalysed by D-3-phosphoglycerate dehydrogenase / 2-oxoglutarate reductase: AXE84_05160.
(2) 3-Phosphonooxypyruvate <=> O-Phospho-L-serine. O-Phospho-L-serine + 2-Oxoglutarate <=> 3-Phosphonooxypyruvate + L-Glutamate (R04173, EC 2.6.1.52). Catalysed by phosphoserine aminotransferase: AXE84_05155.
(3) O-Phospho-L-serine => L-Serine. O-Phospho-L-serine + H2O <=> L-Serine + Orthophosphate (R00582, EC 3.1.3.3). Catalysed by phosphoserine phosphatase: AXE84_11905.

[Reaction sequence 3 (genes listed for only part of it)]
(1) Glycine + Lipoylprotein <=> [Protein]-S8-aminomethyldihydrolipoyllysine + CO2 (R03425, EC 1.4.4.2). Catalysed by glycine cleavage system P protein (glycine dehydrogenase): AXE84_00340.
(2) [Protein]-S8-aminomethyldihydrolipoyllysine + Tetrahydrofolate => Dihydrolipoylprotein + 5,10-Methylenetetrahydrofolate + Ammonia. Reaction R04125. No gene is listed for this step.
(3) Dihydrolipoylprotein => Lipoylprotein. Dihydrolipoylprotein + NAD+ <=> Lipoylprotein + NADH + H+ (R03815, EC 1.8.1.4). Catalysed by dihydrolipoyl dehydrogenase: AXE84_10455.
(4) From the substrate of step 2: Glycine + Tetrahydrofolate => Ammonia + 5,10-Methylenetetrahydrofolate. Glycine + Tetrahydrofolate + NAD+ <=> 5,10-Methylenetetrahydrofolate + Ammonia + CO2 + NADH + H+ (R01221, EC 1.4.1.27). Catalysed by glycine cleavage system P protein (glycine dehydrogenase): AXE84_00340; dihydrolipoyl dehydrogenase: AXE84_10455; glycine cleavage system H protein: AXE84_00350.

[Further reactions]
- Glycine <=> L-Serine. 5,10-Methylenetetrahydrofolate + Glycine + H2O <=> Tetrahydrofolate + L-Serine (R00945, EC 2.1.2.1). Catalysed by glycine hydroxymethyltransferase: AXE84_01315.
- L-Serine => Pyruvate. L-Serine <=> Pyruvate + Ammonia (R00220, EC 4.3.1.17, 4.3.1.19). Catalysed by L-serine dehydratase: AXE84_04815; threonine dehydratase: AXE84_06650, AXE84_06785.
- Betaine aldehyde => Betaine. Betaine aldehyde + NAD+ + H2O <=> Betaine + NADH + 2 H+ (R02565, EC 1.2.1.8). Catalysed by betaine-aldehyde dehydrogenase: AXE84_02540.
- Betaine aldehyde => Betaine. Betaine aldehyde + NADP+ + H2O <=> Betaine + NADPH + 2 H+ (R02566, EC 1.2.1.8). Catalysed by betaine-aldehyde dehydrogenase: AXE84_02540.
- Glycine => Guanidinoacetate. L-Arginine + Glycine <=> L-Ornithine + Guanidinoacetate (R00565, EC 2.1.4.1). Catalysed by glycine amidinotransferase: AXE84_10915.
- L-Threonine => 2-Oxobutanoate. L-Threonine <=> 2-Oxobutanoate + Ammonia (R00996, EC 4.3.1.19). Catalysed by threonine dehydratase: AXE84_06650, AXE84_06785.
- L-Serine => Phosphatidylserine. CDP-diacylglycerol + L-Serine <=> CMP + Phosphatidylserine (R01800, EC 2.7.8.8). Catalysed by CDP-diacylglycerol---serine O-phosphatidyltransferase: AXE84_06400.
- L-Serine => L-Tryptophan. L-Serine + Indoleglycerol phosphate <=> L-Tryptophan + D-Glyceraldehyde 3-phosphate + H2O (R02722, EC 4.2.1.20). Catalysed by tryptophan synthase alpha chain: AXE84_12140; tryptophan synthase beta chain: AXE84_12135.
- D-Glycerate => 2-Phospho-D-glycerate. D-Glycerate + ATP <=> 2-Phospho-D-glycerate + ADP (R08572, EC 2.7.1.165). Catalysed by glycerate 2-kinase: AXE84_10195.
- 2-Phospho-D-glycerate <=> 3-Phospho-D-glycerate (R01518, EC 5.4.2.11). Catalysed by 2,3-bisphosphoglycerate-dependent phosphoglycerate mutase: gpmA (AXE84_03535).

The pathway described above: Glycine, serine and threonine metabolism - Actinomyces oris
KEGG pathway aos00260
Class: Metabolism > Amino acid metabolism

[Modules complete in this genome]
- Serine biosynthesis, glycerate-3P => serine (M00020)
- Threonine biosynthesis, aspartate => homoserine => threonine (M00018)
